Organism: Zostera marina
Source: MapMan bin assignment (PLAZA 5.0)

Genes assigned to this bin (3):
- Zosma05g23810
- Zosma02g01310
- Zosma04g17400

MapMan bin: Vesicle trafficking > post-Golgi trafficking > coat protein recruiting > ARF-GTPase activation > class I ARF-GAP protein
Identifier: 22.3.2.3.1
Parent bin: Vesicle trafficking > post-Golgi trafficking > coat protein recruiting > ARF-GTPase activation
